Gut microbiome atlas model msp_0447: Benzoate degradation
Organism: Firmicutes bacterium CAG:272 (metagenomic species pangenome msp_0447)
12 reactions.
The model file names no subsystems; reactions are grouped by the subsystem or pathway that their identifiers have in BiGG, VMH, KEGG or MetaCyc, so a group may be only a fragment of its pathway.

- 4-Carboxy-4-hydroxy-2-oxoadipate => Pyruvate + Oxaloacetate in the cytosol. 4-Hydroxy-4-carboxymethyl-2-oxoglutarate pyruvate-lyase (EC 4.1.3.17), no gene assigned.
- 2 Pyruvate => Parapyruvate in the cytosol. 4-Hydroxy-4-methyl-2-oxoglutarate pyruvate-lyase (EC 4.1.3.17), no gene assigned.
- NADPH + O2 + H+ + 4-Hydroxybenzoate => H2O + NADP + Protocatechuate in the cytosol. 4-hydroxybenzoate,NADH:oxygen oxidoreductase (3-hydroxylating) (EC 1.14.13.2, 1.14.13.33), no gene assigned.
- O2 + Protocatechuate => 2 H+ + 3-Carboxy-cis,cis-muconate in the cytosol. Protocatechuate:oxygen 3,4-oxidoreductase (decyclizing) (EC 1.13.11.3), no gene assigned.
- 4-Carboxymuconolactone <=> H+ + 3-Carboxy-cis,cis-muconate in the cytosol. 2-Carboxy-2,5-dihydro-5-oxofuran-2-acetate lyase (decyclizing) (EC 5.5.1.2), no gene assigned.
- H+ + 4-Carboxymuconolactone <=> CO2 + 3-oxoadipate-enol-lactone in the cytosol. 4-Carboxymuconolactone carboxy-lyase (EC 4.1.1.44), no gene assigned.
- H2O + 3-oxoadipate-enol-lactone => H+ + 3-Oxoadipate in the cytosol. 4-Carboxymethylbut-3-en-4-olide enol-lactonohydrolase (EC 3.1.1.24), no gene assigned.
- Succinyl-CoA + 3-Oxoadipate <=> Succinate + 3-Oxoadipyl-CoA in the cytosol. Succinyl-CoA:3-oxoadipate CoA-transferase (EC 2.8.3.6), no gene assigned.
- NAD + 2-Hydroxy-2-hydropyrone-4,6-dicarboxylate => NADH + H+ + 2-Pyrone-4,6-dicarboxylate in the cytosol. 2-Hydroxy-2-hydropyrone-4,6-dicarboxylate:NAD+ 6-oxidoreductase (EC 1.2.1.45), no gene assigned.
- NADP + 2-Hydroxy-2-hydropyrone-4,6-dicarboxylate <=> NADPH + H+ + 2-Pyrone-4,6-dicarboxylate in the cytosol. 2-Hydroxy-2-hydropyrone-4,6-dicarboxylate:NADP+ 6-oxidoreductase (EC 1.2.1.45), no gene assigned.
- 4-Carboxy-4-hydroxy-2-oxoadipate <=> H2O + 4-Oxalomesaconate in the cytosol. 2-Hydroxy-4-oxobutane-1,2,4-tricarboxylate 2,3-hydro-lyase (EC 4.2.1.83), no gene assigned.
- NADH + H+ + 2-Oxocyclohexane-1-carbonyl-CoA => NAD + 2-Hydroxycyclohexane-1-carboxyl-CoA in the cytosol. rxn03864 (EC 1.1.1.-), no gene assigned.